A KEGG organism pathway
Organism: Pseudoalteromonas translucida KMM 520 (Prokaryotes > Bacteria > other Gammaproteobacteria > Pseudoalteromonas)
Genes are placed on KEGG's reference pathway by orthology. The organism may not use every step.

Reaction sequence 1
1. GTP => 2,5-Diamino-6-(5-phospho-D-ribosylamino)pyrimidin-4(3H)-one. GTP + 4 H2O <=> Formate + 2,5-Diamino-6-(5-phospho-D-ribosylamino)pyrimidin-4(3H)-one + 2 Orthophosphate (R00425, EC 3.5.4.25). Catalysed by GTP cyclohydrolase II: ribA (PTRA_a0598); 3,4-dihydroxy 2-butanone 4-phosphate synthase / GTP cyclohydrolase II: ribBA (PTRA_a2845).
2. 2,5-Diamino-6-(5-phospho-D-ribosylamino)pyrimidin-4(3H)-one => 5-Amino-6-(5'-phosphoribosylamino)uracil. 2,5-Diamino-6-(5-phospho-D-ribosylamino)pyrimidin-4(3H)-one + H2O <=> 5-Amino-6-(5'-phosphoribosylamino)uracil + Ammonia (R03459, EC 3.5.4.26). Catalysed by diaminohydroxyphosphoribosylaminopyrimidine deaminase / 5-amino-6-(5-phosphoribosylamino)uracil reductase: ribD (PTRA_a2848).
3. 5-Amino-6-(5'-phosphoribosylamino)uracil => 5-Amino-6-(5'-phospho-D-ribitylamino)uracil. 5-Amino-6-(5'-phospho-D-ribitylamino)uracil + NADP+ <=> 5-Amino-6-(5'-phosphoribosylamino)uracil + NADPH + H+ (R03458, EC 1.1.1.193). Catalysed by diaminohydroxyphosphoribosylaminopyrimidine deaminase / 5-amino-6-(5-phosphoribosylamino)uracil reductase: ribD.
4. 5-Amino-6-(5'-phospho-D-ribitylamino)uracil => 5-Amino-6-(1-D-ribitylamino)uracil. 5-Amino-6-(5'-phospho-D-ribitylamino)uracil + H2O <=> 5-Amino-6-(1-D-ribitylamino)uracil + Orthophosphate (R07280, EC 3.1.3.104). Catalysed by FMN hydrolase / 5-amino-6-(5-phospho-D-ribitylamino)uracil phosphatase: PTRA_a0105.
5. New starting compound: D-Ribulose 5-phosphate => L-3,4-Dihydroxybutan-2-one 4-phosphate. D-Ribulose 5-phosphate <=> L-3,4-Dihydroxybutan-2-one 4-phosphate + Formate (R07281, EC 4.1.99.12). Catalysed by 3,4-dihydroxy 2-butanone 4-phosphate synthase: ribB (PTRA_a1514); 3,4-dihydroxy 2-butanone 4-phosphate synthase / GTP cyclohydrolase II: ribBA.
6. 5-Amino-6-(1-D-ribitylamino)uracil + L-3,4-Dihydroxybutan-2-one 4-phosphate => 6,7-Dimethyl-8-(D-ribityl)lumazine. 5-Amino-6-(1-D-ribitylamino)uracil + L-3,4-Dihydroxybutan-2-one 4-phosphate <=> 6,7-Dimethyl-8-(D-ribityl)lumazine + 2 H2O + Orthophosphate (R04457, EC 2.5.1.78). Catalysed by 6,7-dimethyl-8-ribityllumazine synthase: ribH (PTRA_a2844).
7. 6,7-Dimethyl-8-(D-ribityl)lumazine => Riboflavin. 2 6,7-Dimethyl-8-(D-ribityl)lumazine <=> Riboflavin + 5-Amino-6-(1-D-ribitylamino)uracil (R00066, EC 2.5.1.9). Catalysed by riboflavin synthase: ribE (PTRA_a2146), ribE (PTRA_a2847).
8. Riboflavin => FMN. ATP + Riboflavin <=> ADP + FMN (R00549, EC 2.7.1.26). Catalysed by riboflavin kinase / FMN adenylyltransferase: ribF (PTRA_a1054).
9. FMN => FAD. ATP + FMN <=> Diphosphate + FAD (R00161, EC 2.7.7.2). Catalysed by riboflavin kinase / FMN adenylyltransferase: ribF.

Further reactions
  FMN => Riboflavin. FMN + H2O <=> Riboflavin + Orthophosphate (R00548, EC 3.1.3.102). Catalysed by FMN hydrolase / 5-amino-6-(5-phospho-D-ribitylamino)uracil phosphatase: PTRA_a0105.
  Riboflavin => Reduced riboflavin. Reduced riboflavin + NADP+ <=> Riboflavin + NADPH + H+ (R05707, EC 1.5.1.41). Catalysed by NAD(P)H-flavin reductase: fre (PTRA_a0121).
  FMN => Reduced FMN. Reduced FMN + NAD+ <=> FMN + NADH + H+ (R05705, EC 1.5.1.41). Catalysed by NAD(P)H-flavin reductase: fre.
  Dimethylallyl phosphate + Reduced FMN => Prenylated FMNH2. Dimethylallyl phosphate + Reduced FMN <=> Prenylated FMNH2 + Orthophosphate (R11225, EC 2.5.1.129). Catalysed by flavin prenyltransferase: ubiX (PTRA_a2783).
  Riboflavin => Reduced riboflavin. Reduced riboflavin + NAD+ <=> Riboflavin + NADH + H+ (R09750, EC 1.5.1.41). Catalysed by NAD(P)H-flavin reductase: fre.
  Dimethylallyl diphosphate => Dimethylallyl phosphate. Dimethylallyl diphosphate + H2O <=> Dimethylallyl phosphate + Orthophosphate (R12896, EC 3.6.1.-). Catalysed by ADP-ribose diphosphatase: nudF (PTRA_a3119).

Compounds on the reference map, across all species
FAD; GTP; FMN; D-Ribulose 5-phosphate; Dimethylallyl diphosphate; Riboflavin; Ribitol; Reduced riboflavin; 5-Amino-6-(5'-phosphoribosylamino)uracil; 2,5-Diamino-6-(5-phospho-D-ribosylamino)pyrimidin-4(3H)-one; FADH2; Prenol; Lumichrome; Reduced FMN; Dimethylbenzimidazole; 6,7-Dimethyl-8-(D-ribityl)lumazine; 5-Amino-6-(5'-phospho-D-ribitylamino)uracil; 5-Amino-6-(1-D-ribitylamino)uracil; 7-Hydroxy-6-methyl-8-ribityllumazine; L-3,4-Dihydroxybutan-2-one 4-phosphate; 2-Amino-5-formylamino-6-(5-phospho-D-ribosylamino)pyrimidin-4(3H)-one; 2,5-Diamino-6-(5-phospho-D-ribitylamino)pyrimidin-4(3H)-one; Dimethylallyl phosphate; Prenylated FMNH2

Name of this pathway: Riboflavin metabolism - Pseudoalteromonas translucida KMM 520
KEGG pathway ptn00740
Class: Metabolism > Metabolism of cofactors and vitamins

Modules complete in this genome
  Riboflavin biosynthesis, plants and bacteria, GTP => riboflavin/FMN/FAD (M00125)

Related pathways
  Pentose phosphate pathway; Pentose and glucuronate interconversions; Purine metabolism; Porphyrin metabolism; Terpenoid backbone biosynthesis
